Protein modification > lipidation > glycophosphatidylinositol (GPI) anchor addition > GPI pre-assembly > GPI N-acetylglucosamine transferase complex > component PIG-A
Schrenkiella parvula, MapMan bin assignment (PLAZA 5.0)

Identifier: 18.3.4.1.1.1
Parent bin: Protein modification > lipidation > glycophosphatidylinositol (GPI) anchor addition > GPI pre-assembly > GPI N-acetylglucosamine transferase complex

Genes assigned to this bin (1):
- Sp6g40060
